urea cycle

Organism: Capsella grandiflora
Source: CgrandifloraCyc enzyme list, placed on PMN pathways by enzyme name (computationally predicted pathway/genome database)

Steps:
1. 2 ATP + hydrogen carbonate + ammonium => 2 ADP + phosphate + carbamoyl phosphate + 2 H+ (EC 6.3.4.16; RXN-13202)
   enzyme: ammonia-dependent carbamoyl-phosphate synthase, encoded by Cagra.11216s0004, Cagra.5647s0022
2. L-ornithine + carbamoyl phosphate <=> H+ + L-citrulline + phosphate (EC 2.1.3.3; ORNCARBAMTRANSFER-RXN)
   enzyme: ornithine carbamoyltransferase, encoded by Cagra.0799s0004
   follows step 5
3. L-aspartate + L-citrulline + ATP => H+ + L-arginino-succinate + diphosphate + AMP (EC 6.3.4.5; ARGSUCCINSYN-RXN)
   enzyme: argininosuccinate synthase, encoded by Cagra.2197s0025
4. L-arginino-succinate => L-arginine + fumarate (EC 4.3.2.1; ARGSUCCINLYA-RXN)
   enzyme: argininosuccinate lyase, encoded by Cagra.1398s0031
5. H2O + L-arginine => urea + L-ornithine (EC 3.5.3.1; ARGINASE-RXN)
   enzyme: arginase, encoded by Cagra.8074s0001

Genes (6): Cagra.11216s0004, Cagra.5647s0022, Cagra.0799s0004, Cagra.2197s0025, Cagra.1398s0031, Cagra.8074s0001

Identifier: PWY-4984
Synonyms: Krebs ornithine cycle; Krebs-Henseleit cycle
Pathway class: Nitrogen Compound Metabolism
Evidence in the reference record: computational

Summary (from the reference record of this pathway):
General background: L-arginine is an essential protein amino acid which is involved in a variety of vital cellular and developmental functions and is metabolized in several pathways, e.g. in the urea cycle (this pathway). Arginine contributes to the biosynthesis of polyamines (compare superpathway of polyamine biosynthesis), represents a storage and transport form of nitrogen and is a precursor for the formation of the signaling molecule nitric oxide (NO) (see citrulline-nitric oxide cycle) [PMID 13958361]. It has been shown that in plants arginine embodies the highest amount of free amino acid nitrogen which can reach up to 50% in developing seedlings [PMID 16666818]. In this cycle urea is formed from two amino groups stemming from arginine and ammonia. In comparison to ammonia urea is a rather nontoxic compound and may serve as storage compound for recyclable nitrogen. About the pathway: Most but not all enzymes involved in the urea cycle have been characterized in plants. While information about argininosuccinate synthase and carbamoyl phosphate synthase (ammonia) remains sparse the three residual enzymes, ornithine carbamoyltransferase, argininosuccinate lyase and arginase have been distinguished in Arabidopsis thaliana. The cDNA encoding for ornithine carbamoyltransferase (OTC) catalyzing the formation of citrulline has been identified from a T-DNA-tagged mutant [PMID 10561504] and the argininosuccinate lyase, the enzyme that reversibly converts argininosuccinate to arginine and fumarate has been partially purified from Arabidopsis [PMID 17651442]. The last step in the pathway the hydrolyzation of arginine to form ornithine under the liberation of urea is catalyzed by arginase. The enzymatic activity has bee confirmed by functional complementation of an arginase-deficient yeast mutant [PMID 7770544]. Arginase has been localized to mitochondria in soybean [PMID 10787060] which is also expected to be the case for other plants. Therefore arginine must enter the mitochondrion for further metabolization (e.g. arginase), and the resulting ornithine is exported from this organelle indicating the existence of amino acid transporters involved in the pathway. Recently mitochondrial transporters specific for arginine have been found and characterized in Arabidopsis supporting the current view of the pathway [PMID 16730327].
